A KEGG organism pathway
Organism: Poseidonibacter lekithochrous (Prokaryotes > Bacteria > Campylobacterota > Poseidonibacter)
The steps and any description are KEGG's general ones. This genome's genes are matched to them by orthology.

## Genes
ligA (ALEK_1709): DNA ligase, NAD-dependent [K01972; EC 6.5.1.2]
ALEK_0408: UvrD\/REP family helicase [K03657; EC 5.6.2.4]
rep (ALEK_0822): ATP-dependent DNA helicase [K03657; EC 5.6.2.4]
uvrA (ALEK_2193): excinuclease ABC subunit A [K03701]
uvrB (ALEK_0932): excinuclease ABC subunit B [K03702]
uvrC (ALEK_1106): excinuclease ABC subunit C [K03703]
mfd (ALEK_0673): transcription-repair coupling factor [K03723; EC 5.6.2.4]

This pathway is Nucleotide excision repair - Poseidonibacter lekithochrous.
KEGG pathway alk03420
Class: Genetic Information Processing > Replication and repair
